A KEGG organism pathway
Organism: Chitinophaga pinensis (Prokaryotes > Bacteria > Bacteroidota > Chitinophaga)
Derived from the reference map by orthology, which does not show that the pathway is active here.

Genes:
- Cpin_0366: outer membrane efflux protein [K12340]
- Cpin_0559: outer membrane efflux protein [K12340]
- Cpin_0610: outer membrane efflux protein [K12340]
- Cpin_0962: outer membrane efflux protein [K12340]
- Cpin_1143: outer membrane efflux protein [K12340]
- Cpin_1773: outer membrane efflux protein [K12340]
- Cpin_1967: outer membrane efflux protein [K12340]
- Cpin_2584: outer membrane efflux protein [K12340]
- Cpin_2662: outer membrane efflux protein [K12340]
- Cpin_3983: outer membrane efflux protein [K12340]
- Cpin_4012: outer membrane efflux protein [K12340]
- Cpin_4942: outer membrane efflux protein [K12340]
- Cpin_5330: outer membrane efflux protein [K12340]
- Cpin_5578: outer membrane efflux protein [K12340]
- Cpin_6121: outer membrane efflux protein [K12340]
- Cpin_7078: putative outer membrane protein [K12340]
- Cpin_6254: protein-export membrane protein SecD [K12257]
- Cpin_1701: preprotein translocase, SecE subunit [K03073]
- Cpin_5920: preprotein translocase, SecG subunit [K03075]
- Cpin_1635: preprotein translocase, SecY subunit [K03076]
- Cpin_6249: preprotein translocase, YajC subunit [K03210]
- Cpin_6611: 60 kDa inner membrane insertion protein [K03217]
- Cpin_7284: preprotein translocase, SecA subunit [K03070; EC 7.4.2.8]
- Cpin_3090: signal recognition particle-docking protein FtsY [K03110]
- Cpin_1327: signal recognition particle protein [K03106; EC 3.6.5.4]
- Cpin_1332: twin-arginine translocation protein, TatA/E family subunit [K03116]
- Cpin_1018: Sec-independent protein translocase, TatC subunit [K03118]

The pathway described above: Bacterial secretion system - Chitinophaga pinensis
KEGG pathway cpi03070
Class: Environmental Information Processing > Membrane transport
